A KEGG organism pathway
Organism: Vagococcus penaei (Prokaryotes > Bacteria > Bacilli > Vagococcus)
Genes are placed on KEGG's reference pathway by orthology. The organism may not use every step.

[Genes]
  BW732_03825: peptidylprolyl isomerase [K03767; EC 5.2.1.8]

The pathway described above: Viral life cycle - HIV-1 - Vagococcus penaei
KEGG pathway vpi03250
Class: Genetic Information Processing > Information processing in viruses
